Organism: Candidatus Berkelbacteria bacterium, genome GCA_016432565.1 (Other_Bacteria); 1 of 8 orthologous groups of one pathway present.

- CysK, Cysteine synthase (COG0031; EC 2.5.1.47): HZB70_01900 (QQG50310.1, 340 aa)
  O-acetyl-L-serine + hydrogen sulfide = L-cysteine + acetate
Not found in this genome: CysN (COG2895), MET3 (COG2046), CysC (COG0529), CysH (COG0175), CysJ (COG0369), CysI (COG0155), CysE (COG1045)

Pathway or system: Cysteine biosynthesis.
